Ubiquinone biosynthesis in Thermoanaerobacter italicus Ab9

Genome GCF_000025645.1 (Clostridia); 1 of 9 orthologous groups present.

- AarF, Probable protein kinase of UbiI (COG0661): THIT_RS05095 (WP_012995090.1, 555 aa)
Not found in this genome: UbiC (COG3161), UbiA (COG0382), UbiD (COG0043), UbiX (COG0163), UbiH (COG0654), UbiG (COG2227), COQ7 (COG2941), COQ4 (COG5031)
